Organism: Olsenella porci. Proteins placed by automatic annotation (unreviewed entries).

Sub-pathway: L-valine from pyruvate
Step 1 of 4: acetolactate synthase (EC 2.2.1.6). Genes: ilvB (FYJ68_07215, A0A6N7XPI2), ilvN (FYJ68_07220, A0A6N7XRZ8)
  2 pyruvate + H(+) = (2S)-2-acetolactate + CO2 [RHEA:25249]
Step 2 of 4: ketol-acid reductoisomerase (NADP(+)) (EC 1.1.1.86); ketol-acid reductoisomerase [NAD(P)(+)] (EC 1.1.1.383). Genes: ilvC (FYJ68_07225, A0A6N7XS82)
  (2R)-2,3-dihydroxy-3-methylbutanoate + NADP(+) = (2S)-2-acetolactate + NADPH + H(+) [RHEA:22068]
  (2R,3R)-2,3-dihydroxy-3-methylpentanoate + NADP(+) = (S)-2-ethyl-2-hydroxy-3-oxobutanoate + NADPH + H(+) [RHEA:13493]
Step 3 of 4: dihydroxy-acid dehydratase (EC 4.2.1.9). Genes: ilvD (FYJ68_07210, A0A6N7XEZ1)
  (2R,3R)-2,3-dihydroxy-3-methylpentanoate = (S)-3-methyl-2-oxopentanoate + H2O [RHEA:27694]
  (2R)-2,3-dihydroxy-3-methylbutanoate = 3-methyl-2-oxobutanoate + H2O [RHEA:24809]
Step 4 of 4: branched-chain-amino-acid transaminase (EC 2.6.1.42). Genes: FYJ68_04880 (A0A6N7XSU9)
  L-leucine + 2-oxoglutarate = 4-methyl-2-oxopentanoate + L-glutamate [RHEA:18321]
  L-valine + 2-oxoglutarate = 3-methyl-2-oxobutanoate + L-glutamate [RHEA:24813]
  L-isoleucine + 2-oxoglutarate = (S)-3-methyl-2-oxopentanoate + L-glutamate [RHEA:24801]

Pathway: L-valine biosynthesis (amino-acid biosynthesis) in Olsenella porci.
